Pathway: Arginine and proline metabolism - Emergencia sp. JLR.KK010
KEGG pathway emj00330
Organism: Emergencia sp. JLR.KK010 (Prokaryotes > Bacteria > Clostridia > Emergencia)
Derived from the reference map by orthology, which does not show that the pathway is active here.
Only part of this genome's gene assignments is listed here.
Class: Metabolism > Amino acid metabolism

[Proline biosynthesis, glutamate => proline (module M00015, complete in this genome)]
1) L-Glutamate => L-Glutamyl 5-phosphate. ATP + L-Glutamate <=> ADP + L-Glutamyl 5-phosphate (R00239, EC 2.7.2.11). Catalysed by glutamate 5-kinase: proB (V1225_11950).
2) L-Glutamyl 5-phosphate => L-Glutamate 5-semialdehyde. Reaction R03313.
3) L-Glutamate 5-semialdehyde <=> (S)-1-Pyrroline-5-carboxylate. L-Glutamate 5-semialdehyde <=> (S)-1-Pyrroline-5-carboxylate + H2O (R03314). Non-enzymatic.
4) (S)-1-Pyrroline-5-carboxylate <=> L-Proline. L-Proline + NADP+ <=> (S)-1-Pyrroline-5-carboxylate + NADPH + H+ (R01251, EC 1.5.1.2). Catalysed by pyrroline-5-carboxylate reductase: proC (V1225_03155), proC (V1225_04140), proC (V1225_13455).

[Further reactions]
Agmatine => Putrescine. Agmatine + H2O <=> Putrescine + Urea (R01157, EC 3.5.3.11). Catalysed by agmatinase: speB (V1225_03760).
(S)-1-Pyrroline-5-carboxylate <=> L-Proline. L-Proline + NAD+ <=> (S)-1-Pyrroline-5-carboxylate + NADH + H+ (R01248, EC 1.5.1.2). Catalysed by pyrroline-5-carboxylate reductase: proC.
L-1-Pyrroline-3-hydroxy-5-carboxylate => Hydroxyproline. Hydroxyproline + NAD+ <=> L-1-Pyrroline-3-hydroxy-5-carboxylate + NADH + H+ (R03291, EC 1.5.1.2). Catalysed by pyrroline-5-carboxylate reductase: proC.
L-1-Pyrroline-3-hydroxy-5-carboxylate => Hydroxyproline. Hydroxyproline + NADP+ <=> L-1-Pyrroline-3-hydroxy-5-carboxylate + NADPH + H+ (R03293, EC 1.5.1.2). Catalysed by pyrroline-5-carboxylate reductase: proC.
L-erythro-4-Hydroxyglutamate => (4R)-4-Hydroxy-2-oxoglutarate. L-erythro-4-Hydroxyglutamate + 2-Oxoglutarate <=> (4R)-4-Hydroxy-2-oxoglutarate + L-Glutamate (R05052, EC 2.6.1.1). Catalysed by aspartate aminotransferase: V1225_09850; aspartate aminotransferase: V1225_08925.
L-Proline <=> D-Proline (R01255, EC 5.1.1.4). Catalysed by proline racemase: V1225_04115.
D-Proline => 5-Aminopentanoate. 5-Aminopentanoate <=> D-Proline (R02825, EC 1.4.1.12). Catalysed by 2,4-diaminopentanoate dehydrogenase: ord (V1225_02265).

[Modules complete in this genome]
Proline biosynthesis, glutamate => proline (M00015)
